Organism: Alkalicoccus saliphilus. Proteins placed by automatic annotation (unreviewed entries).

Other members. Genes: C6Y45_15710 (A0A2T4U2F7)

Pathway: nitrate reduction (assimilation) (nitrogen metabolism) in Alkalicoccus saliphilus.
